Organism: Spirodela polyrhiza
Source: MapMan bin assignment (PLAZA 5.0)

Genes assigned to this bin (33):
Spipo0G0041900, Spipo11G0029600, Spipo11G0057100, Spipo13G0016500, Spipo14G0001400, Spipo14G0042300, Spipo16G0005800, Spipo18G0031500, Spipo19G0011900, Spipo19G0012000, Spipo19G0027500, Spipo1G0094000, Spipo1G0094100, Spipo22G0039400, Spipo23G0032200, Spipo24G0006900, Spipo28G0022100, Spipo29G0016000, Spipo2G0009000, Spipo2G0050900, Spipo2G0051100, Spipo2G0051300, Spipo2G0051400, Spipo2G0051500, Spipo2G0051600,
Spipo2G0051800, Spipo2G0097200, Spipo2G0120800, Spipo3G0001400, Spipo4G0084000, Spipo7G0016700, Spipo8G0061900, Spipo9G0028900

MapMan bin: RNA biosynthesis > transcriptional regulation > transcription factor (AS2/LOB)
Identifier: 15.5.24
Parent bin: RNA biosynthesis > transcriptional regulation
